Regulon: Araha.18278s0003 targets
Species: Arabidopsis halleri
Database: PlantRegMap
Method: promoter motif matches that lie in conserved elements or pass the FunTFBS conservation filter

Targets with a functional binding site (FunTFBS) (186):
Araha.0049s0003, Araha.0049s0004, Araha.0321s0006, Araha.0321s0007, Araha.0391s0001, Araha.0425s0002, Araha.0499s0002, Araha.0503s0007, Araha.0550s0004, Araha.0568s0003, Araha.0642s0003, Araha.0796s0001, Araha.10390s0004, Araha.10499s0006, Araha.1062s0009, Araha.10872s0002, Araha.11010s0004, Araha.11024s0006, Araha.11097s0012, Araha.11242s0003, Araha.11325s0006, Araha.11325s0015, Araha.11325s0016, Araha.11355s0002, Araha.11377s0001,
Araha.1138s0011, Araha.1138s0012, Araha.1138s0023, Araha.1138s0024, Araha.11451s0009, Araha.1159s0002, Araha.11615s0003, Araha.11615s0004, Araha.11737s0019, Araha.12057s0003, Araha.12255s0006, Araha.12581s0006, Araha.12632s0020, Araha.12666s0016, Araha.12666s0017, Araha.12970s0007, Araha.1325s0005, Araha.13672s0008, Araha.13672s0009, Araha.13820s0001, Araha.13924s0004, Araha.1421s0002, Araha.15314s0002, Araha.15627s0001, Araha.1578s0023,
Araha.1578s0024, Araha.1589s0002, Araha.1610s0023, Araha.16261s0011, Araha.1635s0005, Araha.1644s0004, Araha.16804s0005, Araha.17146s0003, Araha.17306s0001, Araha.17454s0007, Araha.17470s0003, Araha.17616s0002, Araha.17647s0001, Araha.17855s0001, Araha.17962s0002, Araha.18038s0001, Araha.1819s0004, Araha.18278s0005, Araha.18293s0003, Araha.18332s0001, Araha.18459s0011, Araha.18894s0005, Araha.18894s0006, Araha.18939s0004, Araha.19157s0014,
Araha.1918s0012, Araha.19350s0003, Araha.1971s0012, Araha.20405s0001, Araha.20468s0010, Araha.20468s0011, Araha.20560s0002, Araha.20846s0011, Araha.2099s0007, Araha.2152s0027, Araha.2210s0020, Araha.2214s0001, Araha.22264s0001, Araha.22300s0007, Araha.2249s0008, Araha.2310s0001, Araha.2310s0020, Araha.2363s0005, Araha.2389s0018, Araha.24198s0001, Araha.2449s0005, Araha.24621s0002, Araha.2466s0007, Araha.25491s0006, Araha.2561s0007,
Araha.2597s0010, Araha.2637s0021, Araha.2699s0003, Araha.2734s0004, Araha.2773s0003, Araha.28036s0002, Araha.28944s0004, Araha.28944s0005, Araha.29531s0010, Araha.3093s0019, Araha.31673s0008, Araha.31673s0009, Araha.3205s0020, Araha.3205s0021, Araha.3212s0009, Araha.3224s0001, Araha.33702s0008, Araha.3403s0021, Araha.3417s0001, Araha.3578s0008, Araha.36677s0001, Araha.3691s0002, Araha.3702s0008, Araha.3806s0005, Araha.3837s0017,
Araha.3931s0005, Araha.3948s0010, Araha.39620s0008, Araha.3974s0017, Araha.4066s0005, Araha.4066s0006, Araha.4080s0005, Araha.4197s0022, Araha.4203s0004, Araha.4260s0005, Araha.4309s0017, Araha.4425s0023, Araha.4507s0015, Araha.4512s0002, Araha.4583s0006, Araha.4751s0001, Araha.4820s0018, Araha.4820s0020, Araha.4847s0005, Araha.5299s0002, Araha.5382s0003, Araha.5406s0002, Araha.5498s0013, Araha.5599s0008, Araha.5618s0013,
Araha.5618s0016, Araha.5658s0002, Araha.5686s0003, Araha.57029s0002, Araha.57029s0003, Araha.57288s0003, Araha.57496s0002, Araha.5814s0001, Araha.6032s0006, Araha.60421s0001, Araha.6196s0001, Araha.6196s0003, Araha.6365s0013, Araha.6365s0014, Araha.6366s0003, Araha.6366s0004, Araha.6761s0005, Araha.68467s0004, Araha.6847s0003, Araha.7423s0006, Araha.7528s0001, Araha.7562s0001, Araha.7720s0002, Araha.7805s0003, Araha.7885s0002,
Araha.7955s0003, Araha.7961s0007, Araha.8335s0011, Araha.8409s0011, Araha.9061s0004, Araha.9087s0012, Araha.9128s0006, Araha.9216s0001, Araha.9507s0006, Araha.9617s0009, Araha.9852s0004

Targets with a motif in a conserved element (772):
Araha.0024s0010, Araha.0028s0007, Araha.0028s0014, Araha.0091s0009, Araha.0138s0003, Araha.0138s0006, Araha.0138s0009, Araha.0281s0003, Araha.0281s0005, Araha.0297s0005, Araha.0297s0010, Araha.0297s0011, Araha.0299s0003, Araha.0303s0011, Araha.0303s0014, Araha.0310s0007, Araha.0310s0008, Araha.0358s0005, Araha.0358s0007, Araha.0363s0008, Araha.0403s0002, Araha.0403s0003, Araha.0403s0011, Araha.0408s0004, Araha.0443s0003,
Araha.0482s0002, Araha.0501s0003, Araha.0501s0004, Araha.0550s0039, Araha.0550s0049, Araha.0550s0054, Araha.0602s0008, Araha.0602s0011, Araha.0602s0012, Araha.0602s0018, Araha.0620s0012, Araha.0625s0001, Araha.0626s0010, Araha.0626s0013, Araha.0650s0014, Araha.0665s0004, Araha.0732s0004, Araha.0765s0009, Araha.0838s0008, Araha.0838s0009, Araha.0846s0001, Araha.0846s0002, Araha.0850s0003, Araha.0881s0005, Araha.0881s0006,
Araha.0881s0017, Araha.0887s0003, Araha.0944s0001, Araha.0947s0001, Araha.0948s0002, Araha.0971s0006, Araha.0971s0007, Araha.10037s0004, Araha.1006s0004, Araha.10072s0010, Araha.10079s0001, Araha.10079s0005, Araha.10122s0001, Araha.10136s0003, Araha.10219s0004, Araha.10220s0003, Araha.10220s0005, Araha.10230s0002, Araha.10283s0002, Araha.10286s0002, Araha.10294s0007, Araha.10294s0014, Araha.10310s0008, Araha.10369s0003, Araha.10371s0007,
Araha.10564s0007, Araha.10572s0010, Araha.1057s0004, Araha.10595s0001, Araha.10643s0004, Araha.10643s0005, Araha.10643s0014, Araha.10683s0001, Araha.1071s0004, Araha.10723s0006, Araha.10736s0011, Araha.10766s0006, Araha.10766s0007, Araha.10766s0008, Araha.10772s0002, Araha.10772s0003, Araha.10772s0006, Araha.10772s0010, Araha.10780s0003, Araha.10781s0002, Araha.10817s0001, Araha.1084s0042, Araha.1084s0043, Araha.1084s0045, Araha.1084s0046,
Araha.1084s0047, Araha.1084s0048, Araha.10862s0007, Araha.10914s0008, Araha.10914s0010, Araha.10973s0011, Araha.11084s0003, Araha.11100s0001, Araha.11201s0002, Araha.11201s0007, Araha.11242s0008, Araha.11285s0001, Araha.11285s0002, Araha.11325s0007, Araha.11355s0009, Araha.11372s0009, Araha.11372s0010, Araha.11372s0011, Araha.11372s0012, Araha.1138s0014, Araha.1138s0030, Araha.11451s0008, Araha.11551s0016, Araha.1164s0010, Araha.11658s0006,
Araha.11664s0011, Araha.11664s0012, Araha.11735s0004, Araha.11735s0005, Araha.11754s0003, Araha.11756s0276, Araha.11828s0012, Araha.11917s0005, Araha.11938s0002, Araha.1197s0005, Araha.12033s0001, Araha.12033s0004, Araha.12053s0015, Araha.12053s0019, Araha.12076s0007, Araha.12090s0003, Araha.12093s0001, Araha.1212s0008, Araha.12133s0004, Araha.12133s0005, Araha.12210s0013, Araha.12210s0014, Araha.12240s0002, Araha.12285s0009, Araha.12397s0003,
Araha.12445s0009, Araha.12450s0005, Araha.12450s0006, Araha.12520s0003, Araha.12520s0008, Araha.1252s0019, Araha.1252s0020, Araha.12619s0006, Araha.12619s0008, Araha.12632s0018, Araha.12661s0003, Araha.12666s0008, Araha.12666s0011, Araha.12666s0014, Araha.12680s0001, Araha.12684s0002, Araha.1272s0009, Araha.12795s0011, Araha.12821s0001, Araha.12857s0004, Araha.12964s0003, Araha.12985s0010, Araha.1304s0011, Araha.13135s0003, Araha.13135s0004,
Araha.1329s0002, Araha.13335s0002, Araha.13335s0004, Araha.13428s0004, Araha.13428s0005, Araha.13516s0004, Araha.13521s0005, Araha.13526s0005, Araha.13532s0002, Araha.13532s0003, Araha.13532s0005, Araha.13660s0003, Araha.13660s0004, Araha.13660s0005, Araha.13672s0002, Araha.13692s0016, Araha.13692s0022, Araha.13692s0024, Araha.13695s0001, Araha.13696s0009, Araha.13696s0010, Araha.1373s0013, Araha.13825s0007, Araha.13825s0008, Araha.1388s0001,
Araha.1389s0001, Araha.13949s0006, Araha.13949s0013, Araha.1403s0010, Araha.1407s0039, Araha.1412s0004, Araha.14169s0012, Araha.14169s0020, Araha.1416s0001, Araha.14174s0003, Araha.14227s0013, Araha.14231s0004, Araha.14319s0010, Araha.1435s0009, Araha.14366s0004, Araha.14376s0006, Araha.14387s0007, Araha.14387s0012, Araha.14387s0013, Araha.14524s0009, Araha.14524s0010, Araha.14540s0005, Araha.14574s0002, Araha.14656s0001, Araha.1474s0003,
Araha.14754s0004, Araha.14803s0004, Araha.14819s0004, Araha.1503s0002, Araha.1503s0009, Araha.15162s0004, Araha.15242s0001, Araha.15352s0006, Araha.15383s0008, Araha.15388s0003, Araha.15429s0007, Araha.15429s0008, Araha.15447s0012, Araha.15627s0025, Araha.15627s0026, Araha.15705s0007, Araha.15719s0002, Araha.15719s0003, Araha.15719s0014, Araha.1578s0017, Araha.1578s0033, Araha.1578s0034, Araha.1578s0035, Araha.15796s0001, Araha.15805s0001,
Araha.15831s0002, Araha.1590s0001, Araha.15929s0003, Araha.15933s0001, Araha.15953s0003, Araha.15990s0001, Araha.1602s0006, Araha.1602s0009, Araha.1602s0010, Araha.16035s0001, Araha.16057s0002, Araha.16074s0001, Araha.1610s0002, Araha.1610s0009, Araha.1610s0010, Araha.1612s0020, Araha.1615s0009, Araha.1615s0010, Araha.1615s0016, Araha.1615s0017, Araha.1615s0018, Araha.16250s0001, Araha.16313s0004, Araha.16361s0008, Araha.16400s0009,
Araha.16449s0001, Araha.1644s0002, Araha.16452s0001, Araha.1657s0007, Araha.16775s0001, Araha.16775s0003, Araha.16849s0002, Araha.16849s0005, Araha.1696s0004, Araha.17006s0013, Araha.17083s0003, Araha.1729s0007, Araha.17303s0001, Araha.17406s0007, Araha.1744s0005, Araha.17454s0008, Araha.17461s0005, Araha.17461s0006, Araha.17470s0007, Araha.17484s0001, Araha.17613s0006, Araha.17613s0009, Araha.17616s0008, Araha.17647s0004, Araha.17654s0002,
Araha.17667s0003, Araha.17796s0001, Araha.17825s0001, Araha.17825s0004, Araha.1786s0011, Araha.17874s0003, Araha.17897s0002, Araha.17969s0003, Araha.17972s0001, Araha.18004s0012, Araha.18064s0001, Araha.18075s0001, Araha.1811s0002, Araha.1819s0006, Araha.18229s0003, Araha.18293s0002, Araha.18319s0004, Araha.1835s0006, Araha.18444s0007, Araha.1845s0001, Araha.18723s0004, Araha.18756s0009, Araha.18811s0001, Araha.18811s0002, Araha.18842s0001,
Araha.18863s0006, Araha.18890s0008, Araha.18894s0010, Araha.18939s0005, Araha.18996s0001, Araha.1905s0002, Araha.19350s0010, Araha.19476s0002, Araha.1949s0009, Araha.1956s0005, Araha.19609s0008, Araha.19790s0001, Araha.19926s0004, Araha.19997s0004, Araha.20436s0006, Araha.20468s0009, Araha.2050s0006, Araha.2050s0012, Araha.2056s0006, Araha.20713s0001, Araha.20713s0002, Araha.20765s0006, Araha.20807s0004, Araha.2084s0008, Araha.2099s0012,
Araha.21010s0002, Araha.21010s0010, Araha.21010s0011, Araha.21152s0001, Araha.21176s0007, Araha.2119s0020, Araha.21241s0002, Araha.21275s0003, Araha.21372s0001, Araha.2152s0008, Araha.2152s0033, Araha.21679s0002, Araha.21679s0008, Araha.2192s0004, Araha.21995s0002, Araha.22085s0005, Araha.2210s0004, Araha.2210s0011, Araha.2214s0013, Araha.22229s0004, Araha.22349s0002, Araha.2258s0009, Araha.22597s0001, Araha.2280s0001, Araha.2287s0005,
Araha.2287s0006, Araha.2296s0012, Araha.2296s0019, Araha.22999s0005, Araha.22999s0006, Araha.2321s0001, Araha.23368s0008, Araha.23368s0017, Araha.2363s0004, Araha.2368s0001, Araha.23747s0003, Araha.2389s0006, Araha.2389s0023, Araha.2389s0026, Araha.2415s0007, Araha.24257s0005, Araha.2452s0001, Araha.2452s0003, Araha.2459s0008, Araha.24635s0006, Araha.24682s0003, Araha.2471s0012, Araha.2474s0029, Araha.24952s0004, Araha.2506s0016,
Araha.2506s0017, Araha.25099s0004, Araha.25099s0005, Araha.25182s0006, Araha.25214s0003, Araha.25219s0009, Araha.25255s0002, Araha.25299s0011, Araha.25299s0013, Araha.2546s0001, Araha.2549s0003, Araha.2549s0005, Araha.2561s0016, Araha.2561s0017, Araha.25676s0018, Araha.25874s0001, Araha.2592s0004, Araha.2594s0001, Araha.25971s0005, Araha.26207s0002, Araha.26360s0002, Araha.2660s0003, Araha.26713s0003, Araha.2676s0001, Araha.2687s0008,
Araha.2699s0007, Araha.2699s0012, Araha.2699s0022, Araha.2719s0003, Araha.2719s0005, Araha.2719s0006, Araha.2722s0016, Araha.27235s0005, Araha.27301s0001, Araha.27544s0002, Araha.27544s0003, Araha.27592s0003, Araha.27649s0002, Araha.2771s0006, Araha.2773s0002, Araha.2773s0012, Araha.2773s0013, Araha.2773s0032, Araha.27834s0002, Araha.27914s0001, Araha.28134s0004, Araha.28276s0003, Araha.28394s0001, Araha.28413s0001, Araha.28487s0006,
Araha.2867s0011, Araha.28810s0001, Araha.2965s0005, Araha.30133s0004, Araha.30213s0005, Araha.30213s0006, Araha.3034s0013, Araha.3034s0026, Araha.3055s0004, Araha.3055s0005, Araha.3063s0003, Araha.30680s0007, Araha.30828s0002, Araha.30893s0003, Araha.30893s0009, Araha.3093s0006, Araha.3093s0010, Araha.3093s0028, Araha.3111s0001, Araha.31158s0004, Araha.31166s0002, Araha.31279s0004, Araha.31279s0005, Araha.3152s0011, Araha.3199s0008,
Araha.3199s0018, Araha.3199s0020, Araha.3199s0025, Araha.3202s0015, Araha.3205s0026, Araha.32332s0001, Araha.3248s0002, Araha.32701s0002, Araha.3271s0002, Araha.3284s0004, Araha.3284s0017, Araha.3284s0028, Araha.3287s0008, Araha.3353s0001, Araha.3353s0007, Araha.3358s0010, Araha.33615s0005, Araha.3390s0006, Araha.3403s0016, Araha.3403s0034, Araha.34496s0003, Araha.34496s0004, Araha.3449s0002, Araha.3451s0006, Araha.3455s0001,
Araha.3455s0007, Araha.34789s0005, Araha.34789s0007, Araha.3507s0003, Araha.35193s0002, Araha.35400s0008, Araha.35537s0002, Araha.35580s0005, Araha.35580s0009, Araha.35607s0006, Araha.35607s0007, Araha.36143s0003, Araha.3626s0006, Araha.3685s0008, Araha.3696s0014, Araha.3696s0015, Araha.3702s0003, Araha.3761s0002, Araha.3780s0003, Araha.37986s0002, Araha.3822s0001, Araha.38372s0001, Araha.38372s0002, Araha.3842s0008, Araha.3845s0006,
Araha.3845s0009, Araha.3845s0010, Araha.38479s0002, Araha.38521s0005, Araha.3859s0001, Araha.3864s0003, Araha.38650s0002, Araha.39079s0006, Araha.39079s0007, Araha.3931s0007, Araha.3931s0008, Araha.3974s0004, Araha.3974s0012, Araha.3975s0015, Araha.3975s0016, Araha.40035s0003, Araha.40054s0001, Araha.40216s0002, Araha.4024s0010, Araha.4056s0011, Araha.4056s0012, Araha.4092s0007, Araha.4092s0008, Araha.4092s0009, Araha.41220s0005,
Araha.4194s0006, Araha.4197s0002, Araha.4197s0004, Araha.4197s0008, Araha.4197s0012, Araha.4200s0005, Araha.4229s0019, Araha.4235s0024, Araha.4238s0004, Araha.4249s0012, Araha.42531s0005, Araha.42598s0001, Araha.4260s0003, Araha.4260s0006, Araha.4262s0010, Araha.4300s0005, Araha.4309s0008, Araha.4365s0006, Araha.43826s0004, Araha.4409s0001, Araha.4414s0015, Araha.4425s0007, Araha.4425s0020, Araha.4425s0029, Araha.4425s0033,
Araha.4430s0001, Araha.4449s0002, Araha.4486s0006, Araha.44914s0002, Araha.4531s0001, Araha.4531s0020, Araha.4538s0008, Araha.4538s0014, Araha.4543s0004, Araha.4571s0003, Araha.4629s0011, Araha.4629s0012, Araha.4629s0014, Araha.4629s0029, Araha.4673s0004, Araha.4706s0023, Araha.4736s0009, Araha.4744s0001, Araha.4747s0008, Araha.4747s0009, Araha.4747s0014, Araha.47494s0001, Araha.4765s0008, Araha.4802s0002, Araha.4802s0007,
Araha.4820s0012, Araha.4834s0002, Araha.4860s0007, Araha.4860s0014, Araha.48675s0001, Araha.4931s0006, Araha.5000s0001, Araha.5002s0005, Araha.5006s0001, Araha.5052s0011, Araha.5052s0031, Araha.5052s0034, Araha.50576s0001, Araha.5099s0004, Araha.5101s0011, Araha.5144s0002, Araha.5150s0008, Araha.51984s0001, Araha.51984s0004, Araha.5204s0004, Araha.5259s0003, Araha.5318s0005, Araha.5323s0002, Araha.5348s0010, Araha.5438s0005,
Araha.5438s0006, Araha.5485s0014, Araha.5498s0026, Araha.5499s0005, Araha.5540s0010, Araha.5580s0003, Araha.5636s0006, Araha.5644s0010, Araha.5686s0005, Araha.5748s0001, Araha.5787s0002, Araha.5787s0003, Araha.57891s0003, Araha.5811s0001, Araha.5821s0011, Araha.5821s0012, Araha.5856s0011, Araha.5904s0001, Araha.5954s0002, Araha.5988s0001, Araha.6003s0001, Araha.6022s0014, Araha.6032s0002, Araha.6040s0004, Araha.6094s0004,
Araha.6095s0002, Araha.6102s0004, Araha.6115s0002, Araha.6170s0002, Araha.6174s0003, Araha.6174s0017, Araha.6213s0007, Araha.6236s0009, Araha.6236s0014, Araha.6257s0002, Araha.6353s0004, Araha.6366s0001, Araha.6418s0002, Araha.6424s0013, Araha.6538s0003, Araha.6678s0007, Araha.6678s0008, Araha.6699s0007, Araha.6699s0011, Araha.6751s0001, Araha.6774s0002, Araha.6929s0003, Araha.6988s0001, Araha.6997s0001, Araha.6997s0006,
Araha.7037s0002, Araha.7037s0003, Araha.7100s0006, Araha.7188s0004, Araha.7188s0009, Araha.7206s0010, Araha.7206s0011, Araha.7206s0012, Araha.7254s0009, Araha.7299s0006, Araha.7363s0002, Araha.7395s0003, Araha.7406s0003, Araha.7505s0006, Araha.7513s0002, Araha.7513s0017, Araha.7517s0006, Araha.7551s0008, Araha.7612s0009, Araha.7612s0023, Araha.7624s0002, Araha.7743s0004, Araha.7743s0005, Araha.7767s0002, Araha.7767s0006,
Araha.7809s0004, Araha.7809s0005, Araha.7846s0005, Araha.7904s0009, Araha.7904s0014, Araha.7904s0017, Araha.7904s0018, Araha.7955s0014, Araha.7989s0007, Araha.7999s0001, Araha.7999s0005, Araha.8148s0009, Araha.8237s0002, Araha.8269s0006, Araha.8306s0006, Araha.8372s0002, Araha.8400s0003, Araha.8488s0007, Araha.8490s0010, Araha.8490s0011, Araha.8558s0001, Araha.8578s0002, Araha.8578s0004, Araha.8579s0001, Araha.8636s0002,
Araha.8671s0008, Araha.8674s0018, Araha.8755s0009, Araha.8755s0010, Araha.8792s0003, Araha.8824s0001, Araha.8824s0002, Araha.8902s0003, Araha.8926s0002, Araha.8967s0004, Araha.8974s0010, Araha.9062s0005, Araha.9065s0001, Araha.9087s0015, Araha.9128s0001, Araha.9128s0002, Araha.9182s0007, Araha.9182s0013, Araha.9274s0004, Araha.9299s0002, Araha.9361s0003, Araha.9375s0006, Araha.9394s0005, Araha.9424s0003, Araha.9424s0005,
Araha.9424s0006, Araha.9436s0002, Araha.9462s0007, Araha.9474s0002, Araha.9544s0002, Araha.9570s0014, Araha.9576s0001, Araha.9585s0006, Araha.9614s0012, Araha.9637s0001, Araha.9712s0002, Araha.9712s0003, Araha.9736s0001, Araha.9764s0007, Araha.9776s0004, Araha.9776s0005, Araha.9836s0001, Araha.9836s0002, Araha.9836s0003, Araha.9852s0009, Araha.9950s0006, Araha.9992s0006
